Target: Cbx6
Organism: Mus musculus (translated from human by orthology)
Evidence: text mining, prediction, high-throughput screens or automatic expansion of pathway diagrams; not curated as such by hand
Identifier: Q9DBY5
Protein name: Chromobox protein homolog 6

Text-mined or predicted regulation:
- E2f4 (Transcription factor E2F4) regulates transcription of Cbx6 [HTRIdb, PAZAR, DoRothEA confidence D; PMID 17531812]
- Transcription factors without a cited paper, each regulates transcription of Cbx6: Ctcf, Fos, Foxp1, Hnf4a, Mitf, Runx1, Tfap2c, Znf263 [PAZAR, DoRothEA confidence D]